Glycerol degradation via glycerol kinase pathway in Persicitalea jodogahamensis

Class: Polyol metabolism. Proteins placed by automatic annotation (unreviewed entries).

Sub-pathway: sn-glycerol 3-phosphate from glycerol
Step 1 of 1: glycerol kinase (EC 2.7.1.30). Genes: glpK (GCM10007390_02130, A0A8J3D4E7)
  glycerol + ATP = sn-glycerol 3-phosphate + ADP + H(+) [RHEA:21644]
